Butanoate metabolism in Paenactinomyces guangxiensis

Class: Lipid metabolism. Proteins placed by automatic annotation (unreviewed entries).

Other members. Genes: H1191_06935 (A0A7W1WQF8)
